# LOC107812294 targets (part 5 of 5)

Organism: Nicotiana tabacum
Source: PlantRegMap

Genes with the motif in their promoter, continued:
LOC107792094, LOC107795327, LOC107778643, LOC107810608, LOC107821348, LOC107780224, LOC107814499, LOC107827420, LOC107770006, LOC107821252, LOC107802144, LOC107791747, LOC107784215, LOC107783959, LOC107765975, LOC107790942, LOC107818745, LOC107802459, LOC107769396, LOC107807739, LOC107805324, LOC107816360, LOC107818234, LOC107801480, LOC107774763,
LOC107828809, LOC107775898, LOC107815205, LOC107820372, LOC107771947, LOC107825427, LOC107792870, LOC107800565, LOC107797429, LOC107814516, LOC107801871, LOC107762523, LOC107821665, LOC107805650, LOC107812294, LOC107791146, LOC107789785, LOC107798100, LOC107759036, LOC107824061, LOC107794802, LOC107759501, LOC107805151, LOC107831075, LOC107802910,
LOC107831838, LOC107796517, LOC107776404, LOC107770026, LOC107765780, LOC107783001, LOC107775348, LOC107787117, LOC107775355, LOC107795749, LOC107823122, LOC107803696, LOC107767108, LOC107779127, LOC107783957, LOC107771586, LOC107817483, LOC107798772, LOC107767302, LOC107822470, LOC107782419, LOC107830447, LOC107830284, LOC107759725, LOC107776148,
LOC107785707, LOC107795752, LOC107819813, LOC107820288, LOC107778217, LOC107816692, LOC107820573, LOC107804742, LOC107801607, LOC107770112, LOC107811336, LOC107797232, LOC107787231, LOC107781417, LOC107805379, LOC107794971, LOC107814964, LOC107784633, LOC107818232, LOC107806277, LOC107781518, LOC107774832, LOC107808650, LOC107823982, LOC107823439,
LOC107818011, LOC107786301, LOC107829933, LOC107784543, LOC107822999, LOC107793299, LOC107820170, LOC107789353, LOC107813419, LOC107777835, LOC107801499, LOC107832602, LOC107775581, LOC107766000, LOC107800196, LOC107789194, LOC107774507, LOC107819880, LOC107832827, LOC107806575, LOC107791519, LOC107828256, LOC107776092, LOC107825168, LOC107827682,
LOC107825910, LOC107787081, LOC107804497, LOC107759838, LOC107805701, LOC107775014, LOC107797988, LOC107783523, LOC107773578, LOC107789406, LOC107799143, LOC107807715, LOC107815665, LOC107793024, LOC107803559, LOC107768150, LOC107801739, LOC107765221, LOC107823401, LOC107807451, LOC107783205, LOC107764609, LOC107759615, LOC107767338, LOC107760551,
LOC107762639, LOC107822075, LOC107784730, LOC107775313, LOC107777848, LOC107812375, LOC107827003, LOC107816334, LOC107820590, LOC107807261, LOC107782943, LOC107763028, LOC107823547, LOC107773738, LOC107831761, LOC107796223, LOC107809323, LOC107828730, LOC107819064, LOC107791148, LOC107780952, LOC107807139, LOC107783332, LOC107767808, LOC107822577,
LOC107819233, LOC107807928, LOC107777673, LOC107788109, LOC107793431, LOC107791494, LOC107786651, LOC107815281, LOC107819725, LOC107761604, LOC107788616, LOC107789377, LOC107786362, LOC107814869, LOC107807002, LOC107786840, LOC107809115, LOC107766339, LOC107772089, LOC107762693, LOC107786312, LOC107818006, LOC107776484, LOC107825976, LOC107767920,
LOC107811787, LOC107790614, LOC107763597, LOC107832327, LOC107818776, LOC107795250, LOC107760423, LOC107768166, LOC107808982, LOC107761626, LOC107771887, LOC107816174, LOC107810660, LOC107762161, LOC107819508, LOC107804380, LOC107826619, LOC107821981, LOC107769982, LOC107790595, LOC107794270, LOC107767229, LOC107812284, LOC107803996, LOC107816050,
LOC107794437, LOC107790117, LOC107761429, LOC107799740, LOC107799491, LOC107809542, LOC107819327, LOC107817802, LOC107809077, LOC107821472, LOC107811213, LOC107764638, LOC107776465, LOC107802554, LOC107830741, LOC107783667, LOC107814957, LOC107812240, LOC107768661, LOC107766079, LOC107766761, LOC107765627, LOC107787083, LOC107794880, LOC107829926,
LOC107824477, LOC107819276, LOC107801195, LOC107822374, LOC107759517, LOC107796817, LOC107824351, LOC107760447, LOC107777369, LOC107832501, LOC107784211, LOC107779200, LOC107800873, LOC107766870, LOC107808904, LOC107809018, LOC107817270, LOC107770697, LOC107804052, LOC107812056, LOC107810182, LOC107768776, LOC107803109, LOC107806209, LOC107824380,
LOC107775890, LOC107779809, LOC107795450, LOC107805837, LOC107782224, LOC107774409, LOC107781494, LOC107786359, LOC107796887, LOC107777569, LOC107812634, LOC107791930, LOC107827508, LOC107800887, LOC107797755, LOC107784415, LOC107789313, LOC107802247, LOC107770118, LOC107800482, TRNAR-CCU, LOC107793871, LOC107823815, LOC107785969, LOC107792767,
LOC107820115, LOC107819648, LOC107828265, LOC107832631, LOC107774732, LOC107809276, LOC107821939, LOC107796861, LOC107809408, LOC107814059, LOC107800577, LOC107803476, LOC107778944, LOC107767188, LOC107791331, LOC107769129, LOC107824666, LOC107794264, LOC107809914, LOC107819901, LOC107769310, LOC107812012, LOC107818235, LOC107794411, LOC107792312,
LOC107794516, LOC107783427, LOC107776316, LOC107793502, LOC107775136, LOC107792352, LOC107776944, LOC107787044, LOC107827822, LOC107828489, LOC107832386, LOC107791758, LOC107816936, LOC107788917, LOC107770514, LOC107811445, LOC107797141, LOC107768106, LOC107785250, LOC107764132, LOC107780753, LOC107810883, LOC107816983, LOC107764939, LOC107767563,
LOC107819885, LOC107796746, LOC107798134, LOC107766117, LOC107778254, LOC107831121, LOC107815849, LOC107802377, LOC107772211, LOC107799428, LOC107825285, LOC107804182, LOC107776651, LOC107802838, LOC107795252, LOC107791575, LOC107795172, LOC107795115, LOC107786474, LOC107759896, LOC107794735, LOC107809751, LOC107821308, LOC107783699, LOC107817500,
LOC107807582, LOC107798217, LOC107831978, LOC107786318, LOC107827958, LOC107826134, LOC107785248, LOC107793813, LOC107828677, LOC107813546, LOC107778475, LOC107768035, LOC107801737, LOC107811083, LOC107808168, LOC107832195, LOC107823527, LOC107815160, LOC107815743, LOC107829777, LOC107798716, LOC107824121, LOC107770628, LOC107809035, LOC107832629,
LOC107798764, LOC107804436, LOC107763728, LOC107785700, LOC107782219, LOC107809803, LOC107760771, LOC107804891, LOC107809095, LOC107758936, LOC107786688, LOC107831651, LOC107793450, LOC107763917, LOC107818414, LOC107808495, LOC107795686, LOC107806184, LOC107815103, LOC107762883, LOC107811056, LOC107783679, LOC107825961, LOC107813128, LOC107810830,
LOC107805256, LOC107816479, LOC107805274, LOC107773755, LOC107810056, LOC107821486, LOC107794598, LOC107766488, LOC107767883, LOC107821033, LOC107808454, LOC107828394, LOC107784894, LOC107796227, LOC107813648, LOC107810743, LOC107824884, LOC107761304, LOC107768449, LOC107805031, LOC107782234, LOC107777317, LOC107785833, LOC107830546, LOC107794965,
LOC107829028, LOC107816944, LOC107784792, LOC107763791, LOC107803935, LOC107830831, LOC107806078, LOC107782824, LOC107777985, LOC107807975, LOC107783852, LOC107791013, LOC107817613, LOC107799394, LOC107775779, LOC107825210, LOC107801650, LOC107815070, LOC107765634, LOC107782305, LOC107806660, LOC107821969, LOC107794449, LOC107807281, LOC107765470,
LOC107806790, LOC107816504, LOC107795322, LOC107822389, LOC107760352, LOC107798076, LOC107780332, LOC107764258, LOC107810417, LOC107800461, LOC107820255, LOC107798074, LOC107768717, LOC107776915, LOC107765719, LOC107798752, LOC107779884, LOC107806271, LOC107801693, LOC107830557, LOC107795822, LOC107805825, LOC107810502, LOC107776875, LOC107770961,
LOC107824020, LOC107788946, LOC107827240, LOC107775939, LOC107788370, LOC107774543, LOC107780874, LOC107821234, LOC107813954, LOC107830347, LOC107813816, LOC107793195, LOC107815919, LOC107778667, LOC107782761, LOC107823749, LOC107796465, LOC107773165, LOC107817080, rpl20, LOC107802926, LOC107798926, LOC107799695, LOC107817131, LOC107790422,
LOC107802707, LOC107798440, LOC107761473, LOC107789696, LOC107780715, LOC107783262, LOC107826169, LOC107771550, LOC107830482, LOC107786461, LOC107802061, LOC107761116, LOC107761478, LOC107785716, LOC107813915, LOC107802737, LOC107814433, LOC107799556, LOC107804264, LOC107792475, LOC107807039, LOC107786760, LOC107831211, LOC107822488, LOC107770991,
LOC107803905, rps3, LOC107800649, LOC107829527, LOC107822814, LOC107798033, LOC107788118, LOC107810034, LOC107759943, LOC107795913, LOC107784745, LOC107776830, LOC107758984, LOC107765580, LOC107830394, LOC107816260, LOC107801803, LOC107778049, LOC107786774, LOC107830712, LOC107824147, LOC107819211, LOC107821503, LOC107828873, LOC107823625,
LOC107802777, LOC107780236, LOC107822642, LOC107767602, LOC107767424, LOC107820980, LOC107767787, LOC107789885, LOC107769883, LOC107789086, LOC107824070, LOC107765648, LOC107832136, LOC107819232, LOC107824525, LOC107796339, LOC107782341, LOC107816974, LOC107801449, LOC107816888, LOC107808613, LOC107803761, LOC107806751, LOC107824328, LOC107817365,
LOC107798106, LOC107814891, LOC107827442, LOC107821766, LOC107782772, LOC107763158, LOC107808945, LOC107798512, LOC107813365, LOC107804857, LOC107762969, LOC107787862, LOC107774446, LOC107824164, LOC107827177, LOC107797839, LOC107771619, LOC107801537, LOC107813457, orf109b, LOC107808257, LOC107794552, LOC107802654, LOC107822059, LOC107767508,
LOC107763868, LOC107770489, LOC107827073, LOC107792672, LOC107777626, LOC107801078, LOC107795276, LOC107821458, LOC107792678, LOC107822774, LOC107784360, LOC107787647, LOC107766901, LOC107765859, LOC107821370, LOC107832494, LOC107808660, LOC107802433, LOC107828385, LOC107808082, LOC107818238, LOC107794021, LOC107766075, LOC107760028, LOC107805996,
LOC107778434, LOC107764189, LOC107809014, LOC107773725, LOC107772982, LOC107796264, LOC107773756, LOC107768722, LOC107810261, LOC107759139, LOC107759321, LOC107773201, LOC107819298, LOC107821949, LOC107826916, LOC107832490, LOC107787679, LOC107775367, LOC107832077, LOC107814351, LOC107820335, LOC107828535, LOC107788520, LOC107827998, LOC107762729,
LOC107777777, LOC107819082, LOC107799380, LOC107812801, LOC107790172, LOC107806079, LOC107788083, LOC107820762, LOC107807110, LOC107806828, LOC107762385, LOC107826783, LOC107775532, LOC107767156, LOC107802798, LOC107791875, LOC107765342, LOC107811345, LOC107819442, LOC107801401, LOC107807661, LOC107829811, LOC107785080, LOC107759402, LOC107765622,
LOC107824485, LOC107783357, LOC107806061, LOC107816770, LOC107779910, LOC107819495, LOC107789153, LOC107761523, LOC107811733, LOC107786925, LOC107815720, LOC107821190, LOC107807319, LOC107777357, LOC107807260, LOC107821810, LOC107762180, LOC107778585, LOC107786806, LOC107766513, LOC107781245, LOC107811665, LOC107787288, LOC107793585, LOC107810469,
LOC107798316, LOC107764749, LOC107772178, LOC107795343, LOC107773094, LOC107803700, LOC107818618, LOC107761732, LOC107787415, LOC107825883, LOC107784866, LOC107794556, LOC107767911, LOC107809397, LOC107831418, LOC107776600, LOC107780907, LOC107764035, LOC107759049, LOC107822304, LOC107770188, LOC107792054, LOC107775122, LOC107769426, LOC107785397,
LOC107830168, LOC107812327, LOC107792965, LOC107781761, LOC107791656, LOC107768561, LOC107763213, LOC107774899, LOC107826698, LOC107816419, LOC107766533, LOC107800218, LOC107771296, LOC107792500, LOC107795975, LOC107823321, LOC107801840, LOC107789358, LOC107793485, LOC107794567, LOC107832643, LOC107808973, LOC107814762, LOC107797693, LOC107812347,
LOC107765164, LOC107783570, LOC107826337, LOC107807082, LOC107827010, LOC107766035, LOC107765913, LOC107814485, LOC107774717, LOC107808988, LOC107823521, LOC107821011, LOC107807838, LOC107781118, LOC107770309, LOC107818404, LOC107800081, LOC107774134, LOC107832528, LOC107794731, LOC107807196, LOC107800829, LOC107788629, LOC107804905, LOC107798746,
LOC107798245, LOC107765228, LOC107832561, LOC107780175, LOC107760267, LOC107827246, LOC107782423, LOC107792479, LOC107831982, LOC107784674, LOC107803990, LOC107762976, LOC107789414, LOC107822489, LOC107782256, LOC107830671, LOC107801723, LOC107773143, LOC107814182, LOC107778872, LOC107777917, LOC107761436, LOC107778846, LOC107761324, LOC107785313,
LOC107795325, LOC107821260, LOC107815059, LOC107775725, LOC107820566, LOC107808244, LOC107761875, LOC107830783, LOC107774025, LOC107781293, LOC107805355, LOC107827374, LOC107826577, LOC107773735, LOC107768016, LOC107825035, LOC107798527, LOC107816603, LOC107821722, LOC107759957, LOC107760659, LOC107761542, LOC107788279, LOC107804546, LOC107826326,
LOC107797134, LOC107772553, LOC107817231, LOC107785899, LOC107778947, LOC107802932, LOC107825514, LOC107782057, LOC107815873, LOC107762534, LOC107826333, LOC107812585, LOC107831048, LOC107812232, LOC107763880, LOC107787995, LOC107768960, LOC107805434, LOC107764756, LOC107798825, LOC107772166, LOC107804959, LOC107830929, LOC107825648, LOC107785992,
LOC107799099, LOC107776168, LOC107816034, LOC107798768, LOC107791972, LOC107816915, LOC107801646, LOC107818443, LOC107806297, LOC107805475, LOC107827210, LOC107796592, LOC107779914, LOC107811058, LOC107784164, LOC107777681, LOC107807994, LOC107793186, LOC107796375, LOC107813062, LOC107831173, LOC107822969, LOC107800715, LOC107799253, LOC107771371,
LOC107771503, LOC107772941, LOC107816134, LOC107798844, LOC107762528, LOC107769903, LOC107808447, LOC107778454, LOC107789890, LOC107773750, LOC107815986, LOC107777976, LOC107761351, LOC107783752, LOC107828984, LOC107795799, LOC107802960, LOC107796434, LOC107786980, LOC107830318, LOC107760536, LOC107823023, LOC107812724, LOC107803877, LOC107787443,
LOC107823225, LOC107801051, LOC107820356, LOC107823634, LOC107768916, LOC107815042, LOC107761118, LOC107775310, LOC107776138, LOC107783778, LOC107829013, LOC107795870, LOC107784714, LOC107769449, LOC107812353, LOC107775599, LOC107797305, LOC107789311, LOC107805696, LOC107802310, LOC107777967, LOC107794259, LOC107801095, LOC107784501, LOC107778455,
LOC107769219, LOC107805377, LOC107769500, LOC107789899, LOC107795626, LOC107813634, LOC107831700, LOC107781016, LOC107823761, LOC107785224, LOC107825115, LOC107793087, LOC107793620, LOC107807174, LOC107785339, LOC107814854, LOC107815084, LOC107772012, LOC107815367, LOC107806352, LOC107813888, LOC107794590, LOC107766250, LOC107814004, LOC107763504,
LOC107805588, LOC107818569, LOC107787062, LOC107792025, LOC107817399, LOC107817655, LOC107784647, LOC107832131, LOC107806150, LOC107826274, LOC107821808, LOC107804181, LOC107767271, LOC107802816, LOC107774546, LOC107760634, LOC107795794, LOC107829816, LOC107760335, LOC107806279, LOC107781722, LOC107822174, LOC107786011, LOC107821110, LOC107786736,
LOC107811601, LOC107782139, LOC107769784, LOC107768411, LOC107805949, LOC107831648, LOC107776805, LOC107781745, LOC107781129, LOC107793193, LOC107765669, LOC107818637, LOC107780978, LOC107803274, LOC107778340, LOC107774168, LOC107830439, LOC107774293, LOC107789451, LOC107832478, LOC107762394, LOC107771053, LOC107807794, LOC107791449, LOC107827222,
LOC107815169, LOC107806076, LOC107819776, LOC107796787, LOC107825304, LOC107822079, LOC107830303, LOC107782831, LOC107789091, LOC107804655, LOC107777954, LOC107828676, LOC107769915, LOC107818878, LOC107831014, LOC107791754, LOC107808063, LOC107779923, LOC107768619, LOC107779738, LOC107825353, LOC107780304, LOC107824363, LOC107774561, LOC107812764,
LOC107763072, LOC107797772, LOC107770353, LOC107818488, LOC107831963, LOC107803417, LOC107784347, LOC107811108, LOC107797936, LOC107763925, LOC107778071, LOC107818320, TRNAA-CGC, LOC107824679, LOC107782789, LOC107818289, LOC107787131, LOC107786501, LOC107794679, LOC107793374, LOC107791595, LOC107830670, LOC107804489, LOC107763839, LOC107789907,
LOC107818407, LOC107803073, LOC107821174, LOC107760192, LOC107774894, LOC107759088, LOC107771610, LOC107791841, LOC107790089, LOC107810541, LOC107773837, LOC107807612, LOC107820969, LOC107780184, LOC107788099, LOC107807999, LOC107804262, LOC107806765, LOC107768194, LOC107809238, LOC107781097, LOC107807221, LOC107763814, LOC107825512, LOC107774657,
LOC107788362, LOC107822963, LOC107767846, LOC107774538, LOC107800890, LOC107817533, LOC107780915, LOC107797861, LOC107820815, LOC107790193, LOC107823134, LOC107773001, LOC107817590, LOC107782207, LOC107782029, LOC107794522, LOC107777505, LOC107790411, LOC107814131, LOC107820287, LOC107799709, LOC107793962, LOC107783650, LOC107779231, LOC107797652,
LOC107784651, LOC107824932, LOC107830913, LOC107770877, LOC107779163, LOC107827588, LOC107814655, LOC107814786, LOC107817623, LOC107805553, LOC107804593, LOC107763945, LOC107784057, LOC107823842, LOC107781659, LOC107801507, LOC107800551, LOC107797200, LOC107823238, LOC107764399, LOC107798865, LOC107832450, LOC107776980, LOC107776112, LOC107826489,
LOC107805785, LOC107800924, LOC107808753, LOC107826092, LOC107822282, LOC107802619, LOC107800562, LOC107789953, LOC107799888, LOC107803539, LOC107831192, LOC107789627, LOC107782639, LOC107767720, LOC107801190, LOC107784471, LOC107822426, LOC107823190, LOC107779360, LOC107773665, LOC107779008, LOC107795485, LOC107766835, LOC107831993, LOC107759160,
LOC107777230, LOC107774354, LOC107813038, LOC107762187, LOC107824192, LOC107768283, LOC107775237, LOC107788436, LOC107832502, LOC107795814, LOC107831789, LOC107796890, LOC107802460, LOC107814849, LOC107791430, LOC107792193, LOC107800146, LOC107779485, LOC107795970, LOC107795803, LOC107795550, LOC107789297, LOC107827044, LOC107761284, LOC107785656,
LOC107820110, LOC107788222, LOC107832675, LOC107804902, LOC107817630, LOC107806956, LOC107791720, LOC107787960, LOC107761606, LOC107827377, LOC107789468, LOC107770370, LOC107794023, LOC107760098, LOC107762893, LOC107801000, LOC107762611, LOC107830970, LOC107776260, LOC107807728, LOC107766768, LOC107771270, LOC107830249, LOC107830695, LOC107797634,
LOC107797455, LOC107821201, LOC107772200, LOC107791608, LOC107811059, LOC107819584, LOC107816668, LOC107770187, LOC107779626, LOC107758974, LOC107780257, LOC107776801, LOC107769375, LOC107817760, LOC107818648, LOC107770358, LOC107809813, LOC107779486, LOC107786010, LOC107781506, LOC107786408, LOC107816828, LOC107760693, LOC107784061, LOC107780356,
LOC107760458, LOC107811994, LOC107825031, LOC107784278, LOC107766252, LOC107776126, LOC107804556, LOC107789290, LOC107800825, LOC107790241, LOC107825587, LOC107813315, LOC107813878, LOC107788243, LOC107805555, LOC107759755, LOC107760515, LOC107798027, LOC107801586, LOC107762083, LOC107818177, LOC107799207, LOC107804673, LOC107802477, LOC107778987,
LOC107796666, LOC107775488, LOC107783618, LOC107812545, LOC107766366, LOC107811238, LOC107820071, LOC107775201, LOC107812320, LOC107767898, LOC107814909, LOC107793975, LOC107783881, LOC107804881, LOC107779235, LOC107794773, LOC107798170, LOC107761784, LOC107797563, LOC107820280, LOC107790752, LOC107813383, LOC107794710, LOC107800248, LOC107770854,
LOC107798307, LOC107765512, LOC107804355, LOC107769711, LOC107781061, LOC107814414, LOC107800958, LOC107792800, LOC107766359, LOC107784099, LOC107794426, LOC107808290, LOC107776286, LOC107782310, LOC107806139, LOC107798867, LOC107779989, LOC107807682, LOC107814006, LOC107783780, LOC107797653, LOC107781636, LOC107794244, LOC107805551, LOC107761677,
LOC107817067, LOC107797410, LOC107822255, LOC107815294, LOC107803758, LOC107783106, LOC107787362, LOC107766432, LOC107820654, LOC107794816, LOC107827950, LOC107791791, LOC107821371, LOC107798673, LOC107769818, LOC107788601, LOC107759777, LOC107814191, LOC107819693, LOC107803786, LOC107775494, LOC107787714, LOC107784213, LOC107823255, LOC107829454,
LOC107815816, LOC107822879, LOC107819679, LOC107810143, LOC107812408, LOC107761624, LOC107822616, LOC107787054, LOC107760341, LOC107817108, LOC107806228, LOC107826782, LOC107764910, LOC107806274, LOC107818620, LOC107791131, LOC107770125, LOC107777648, LOC107827730, LOC107782622, LOC107776390, LOC107789674, LOC107802489, LOC107779367, LOC107823337,
LOC107804072, LOC107806914, LOC107773110, LOC107821552, LOC107759998, LOC107772072, LOC107797946, LOC107799528, LOC107830623, LOC107830292, LOC107797177, LOC107795627, LOC107820581, LOC107760845, LOC107789708, LOC107759380, LOC107817225, LOC107779550, LOC107765068, LOC107765741, LOC107760828, LOC107777738, LOC107792121, LOC107801713, LOC107805061,
LOC107759047, LOC107806169, LOC107802659, LOC107771612, LOC107764551, LOC107824309, LOC107813345, LOC107782479, LOC107764068, LOC107784087, LOC107790800, LOC107814454, LOC107810195, LOC107763192, LOC107810609, LOC107803766, LOC107781039, LOC107769482, LOC107796304, LOC107809522, LOC107766415, LOC107801694, LOC107770262, LOC107796991, LOC107794656,
LOC107829855, LOC107762228, LOC107814753, LOC107794235, LOC107778766, LOC107792382, LOC107809697, LOC107829182, LOC107761589, LOC107765049, LOC107818921, LOC107766481, LOC107826904, LOC107807757, LOC107819714, LOC107768709, LOC107828123, LOC107774640, LOC107793925, LOC107804964, LOC107806180, LOC107789087, LOC107774204, LOC107808610, TRNAD-GUC,
LOC107802442, LOC107812187, LOC107771828, LOC107795403, LOC107779839, LOC107781176, LOC107771340, LOC107798394, LOC107798973, LOC107813969, LOC107768571, LOC107759151, LOC107830532, LOC107797559, LOC107817132, LOC107782773, LOC107771670, LOC107821017, LOC107786636, LOC107816565, LOC107810621, LOC107776170, LOC107781429, LOC107777779, LOC107761122,
LOC107791125, LOC107779126, LOC107801857, LOC107784558, LOC107808250, LOC107817027, LOC107804363, LOC107807376, LOC107772431, LOC107771539, LOC107814217, LOC107810654, LOC107826806, LOC107807983, LOC107793697, LOC107770693, LOC107776758, LOC107816493, LOC107810604, LOC107802991, LOC107821167, LOC107779778, LOC107827945, LOC107816931, LOC107761860,
LOC107813660, LOC107822299, LOC107796280, LOC107806912, LOC107772221, LOC107823670, LOC107813812, LOC107808961, LOC107776392, LOC107800251, LOC107819807, LOC107760956, LOC107786913, LOC107763302, LOC107777495, LOC107826158, LOC107829543, LOC107779294, LOC107788002, LOC107815669, LOC107785709, LOC107781693, LOC107808096, LOC107818690, LOC107766861,
LOC107797536, LOC107816991, LOC107795578, LOC107818005, LOC107807937, LOC107830407, LOC107792375, LOC107780608, LOC107802445, LOC107776003, LOC107812072, LOC107790414, LOC107767939, LOC107770681, LOC107780614, LOC107775040, LOC107783260, LOC107805560, LOC107830502, LOC107789772, LOC107768750, LOC107773020, LOC107787982, LOC107807398, LOC107785686,
LOC107816600, LOC107789058, LOC107814272, LOC107798328, LOC107768586, LOC107772074, LOC107824400, LOC107776637, orf119c, LOC107791957, LOC107830960, LOC107825184, LOC107819587, LOC107816856, LOC107821007, LOC107826305, LOC107764927, LOC107812855, LOC107815456, LOC107815117, LOC107801743, LOC107803793, LOC107768448, LOC107832633, LOC107817029,
LOC107771656, LOC107793072, LOC107791884, LOC107794433, LOC107789954, LOC107791345, LOC107786527, LOC107808268, LOC107809694, LOC107806579, LOC107801180, LOC107771830, LOC107824260, LOC107816536, LOC107781723, LOC107804361, LOC107827870, LOC107812643, LOC107790344, LOC107785358, LOC107790973, LOC107813836, LOC107810926, LOC107827417, LOC107812507,
LOC107793452, LOC107818156, LOC107763238, LOC107827540, LOC107763452, LOC107791055, LOC107813344, LOC107799786, LOC107830115, LOC107778856, LOC107787565, LOC107819263, LOC107817292, LOC107799412, LOC107828931, LOC107828110, LOC107761611, LOC107786485, LOC107768931, LOC107789852, LOC107801516, LOC107789134, LOC107784173, LOC107808395, LOC107824055,
LOC107762786, LOC107797172, LOC107822317, LOC107799730, LOC107813231, LOC107826442, LOC107760899, LOC107761710, LOC107831927, LOC107820237, LOC107832214, LOC107817054, LOC107765166, TRNAK-CUU, LOC107796718, LOC107778481, LOC107824503, LOC107800371, LOC107771221, LOC107789626, LOC107808528, LOC107781694, LOC107824206, LOC107793868, LOC107787693,
LOC107800871, LOC107791532, LOC107814090, LOC107792370, LOC107778424, LOC107764011, LOC107796913, LOC107774819, LOC107784896, LOC107809392, LOC107825240, LOC107818644, LOC107768511, LOC107784621, LOC107810968, LOC107783137, LOC107804525, LOC107762097, LOC107828295, LOC107812791, LOC107813404, LOC107823828, LOC107822658, LOC107767362, LOC107805464,
LOC107783297, LOC107790475, LOC107799023, LOC107808730, LOC107769037, LOC107769696, LOC107830888, LOC107774172, LOC107825144, LOC107797383, LOC107817681, LOC107830342, LOC107792263, LOC107816808, LOC107780996, LOC107783967, LOC107820185, LOC107806378, LOC107785356, LOC107813555, LOC107762540, LOC107775734, LOC107779203, LOC107792865, LOC107803747,
LOC107829951, LOC107778003, LOC107801996, LOC107790995, LOC107815348, LOC107767322, LOC107789524, LOC107802540, LOC107788992, LOC107815814, LOC107814063, LOC107816282, LOC107776960, LOC107790858, LOC107790798, LOC107774032, LOC107782165, LOC107815514, LOC107777417, LOC107772559, LOC107812821, LOC107819747, LOC107778250, LOC107759505, LOC107778885,
LOC107828996, LOC107781801, LOC107788900, LOC107787564, LOC107769453, LOC107828581, LOC107773340, LOC107788842, LOC107794104, LOC107799241, LOC107820270, LOC107832042, LOC107791849, LOC107813055, LOC107810692, LOC107809628, LOC107767576, LOC107830792, LOC107768119, LOC107832303, LOC107798927, LOC107769040, LOC107788952, LOC107799062, LOC107799805,
LOC107804286, LOC107762548, LOC107824597, LOC107805399, LOC107764236, LOC107814032, LOC107827235, LOC107814958, LOC107772463, LOC107796612, LOC107762915, LOC107797696, LOC107792464, LOC107791612, LOC107766677, LOC107829659, LOC107830435, LOC107807351, LOC107790944, LOC107789252, LOC107767608, LOC107793522, LOC107821582, LOC107786401, LOC107790325,
LOC107790345, LOC107814660, LOC107807207, LOC107819240, LOC107801716, LOC107806357, LOC107803377, LOC107802225, LOC107765021, LOC107791501, LOC107781735, LOC107814642, LOC107760504, LOC107768428, LOC107761232, LOC107780796, LOC107828017, LOC107790476, LOC107829700, LOC107802153, LOC107787060, LOC107800663, LOC107820342, LOC107807824, LOC107771971,
LOC107771303
